# Vesicle trafficking > post-Golgi trafficking > vesicle tethering > RAB-GTPase membrane association > RAB-GTPase GDP-dissociation inhibitor (RAB-GDI)

Organism: Setaria italica
Source: MapMan bin assignment (PLAZA 5.0)

Genes assigned to this bin (4):
Seita.3G239500, Seita.3G239600, Seita.9G356600, Seita.9G387800

Identifier: 22.3.4.4.2
Parent bin: Vesicle trafficking > post-Golgi trafficking > vesicle tethering > RAB-GTPase membrane association
